# Eif2s1
Organism: Mus musculus (translated from human by orthology)
Evidence: text mining, prediction, high-throughput screens or automatic expansion of pathway diagrams; not curated as such by hand
Identifier: Q6ZWX6
Protein name: Eukaryotic translation initiation factor 2 subunit 1

Text-mined or predicted regulation:
Atg13 (Autophagy-related protein 13) acts on Eif2s1 [REACH; PMID 28088782]
Cpz (Carboxypeptidase Z) acts on Eif2s1 [REACH; PMID 14967143]
Erbb2 (Receptor tyrosine-protein kinase erbB-2) acts on Eif2s1 [REACH; PMID 19754954]
Fgfr1 (Fibroblast growth factor receptor 1) acts on Eif2s1 [Sparser; PMID 30564125]
Ins1 (Insulin-1) acts on Eif2s1 [REACH; PMID 19934253]
Ins2 (Insulin-2) acts on Eif2s1 [REACH; PMID 19934253]
Mcl1 (Induced myeloid leukemia cell differentiation protein Mcl-1 homolog) acts on Eif2s1 [REACH; PMID 20501829]
Nck1 (SH2/SH3 adapter protein Nck1) acts on Eif2s1 [REACH; PMID 14676213]
Rheb (GTP-binding protein Rheb) acts on Eif2s1 [REACH; PMID 25660019]
Sec13 (Protein SEC13 homolog) acts on Eif2s1 [REACH; PMID 32989223]
Urod (Uroporphyrinogen decarboxylase) acts on Eif2s1 [REACH; PMID 32984844]
Transcription factors without a cited paper, each regulates transcription of Eif2s1: Ctcf [ENCODE-proximal]; E2f1, Foxa1, Gata2, Mitf [PAZAR, DoRothEA confidence D]; Myb, Myc [RegNetwork, TRED, DoRothEA confidence D]
Phosphorylation at Ser35 by Rheb [REACH; PMID 25660019]
Phosphorylation at Ser52 by Eif2s1 [REACH, Sparser; PMID 18840095, 19653858, 21093533, 22917505, 23687372, 25579745, 25816071, 28315520, 29035972, 29383104, 30070006, 30448406, 30699057, 31896577, 32537501, 33525628, 34759908]; Ppp1r15a [REACH; PMID 28188847]; Npy4r [REACH; PMID 28188847]; Ins1 [REACH; PMID 19934253]; Ins2 [REACH; PMID 19934253]; Nck1 [REACH; PMID 14676213]; Erbb2 [REACH; PMID 19754954]; Mcl1 [REACH; PMID 20501829]; Cpz [REACH; PMID 14967143]; Urod [REACH; PMID 32984844]; Sec13 [REACH; PMID 32989223]; Atg13 [REACH; PMID 28088782]; Fgfr1 [Sparser; PMID 30564125]
Phosphorylation at Ser58 by Eif2ak1 [PhosphoNetworks]; Ttk [PhosphoNetworks]